Organism: Streptomyces glebosus. Proteins placed by automatic annotation (unreviewed entries).

Sub-pathway: dUMP from dCTP
Step 1 of 1: dCTP deaminase (dUMP-forming) (EC 3.5.4.30). Genes: dcd (Sgleb_32980, A0A640SYA9)
  dCTP + 2 H2O = dUMP + NH4(+) + diphosphate [RHEA:19205]

Sub-pathway: dUMP from dCTP (dUTP route)
Step 2 of 2: dUTP diphosphatase (EC 3.6.1.23). Genes: dut (Sgleb_19090, A0A640SSP3)
  dUTP + H2O = dUMP + diphosphate + H(+) [RHEA:10248]

Pathway: dUMP biosynthesis (pyrimidine metabolism) in Streptomyces glebosus.
